Organism: Mus musculus
Source: Rat Genome Database disease ontology annotations
Evidence codes: ISO sequence orthology

Genes annotated directly (4):
- Alox12b (arachidonate 12-lipoxygenase, 12R type): ISO from ClinVar PMID:25741868
- Ets1 (Ets proto-oncogene 1, transcription factor): ISO from ClinVar PMID:25741868
- Kmt2d (lysine (K)-specific methyltransferase 2D): ISO from ClinVar PMID:25741868
- Abca12 (ATP-binding cassette, sub-family A member 12): ISO from ClinVar PMID:19664001

Further genes annotated to more specific terms (3):
Cdh1, Ctnnd1, Pmpca

Disease: ectropion
The turning outward (eversion) of the edge of the eyelid, resulting in the exposure of the palpebral conjunctiva. (Dorland, 27th ed)
Identifier: DOID:1570
Synonyms: ectropion of eyelid; ectropions; everted margin
Parent terms: is a eyelid disease
Child terms with annotated genes: blepharocheilodontic syndrome (2); Paralytic Ectropion (1)
